(S)-3-hydroxy-3-methylglutaryl-CoA degradation in Roseateles puraquae

Class: Metabolic intermediate metabolism. Proteins placed by automatic annotation (unreviewed entries).

Sub-pathway: acetoacetate from (S)-3-hydroxy-3-methylglutaryl-CoA
Step 1 of 1: hydroxymethylglutaryl-CoA lyase (EC 4.1.3.4). Genes: CDO81_09010 (A0A254N9N5)
  (3S)-3-hydroxy-3-methylglutaryl-CoA = acetoacetate + acetyl-CoA [RHEA:24404]
